# Protein homeostasis > autophagy > initiation complex > accessory component ATG13

Organism: Chara braunii
Source: MapMan bin assignment (PLAZA 5.0)

Genes assigned to this bin (1):
- CBR_g66667

Identifier: 19.3.1.2
Parent bin: Protein homeostasis > autophagy > initiation complex
